A KEGG organism pathway
Organism: Pedobacter gandavensis (Prokaryotes > Bacteria > Bacteroidota > Pedobacter)
Projected from a reference pathway through KEGG orthologs, so not all of it need apply to this organism.

Reaction sequence 1
1) L-Methionine => S-Adenosyl-L-methionine. Orthophosphate + Diphosphate + S-Adenosyl-L-methionine <=> ATP + L-Methionine + H2O (R00177, EC 2.5.1.6). Catalysed by S-adenosylmethionine synthetase: metK (QG516_13755).
2) S-Adenosyl-L-methionine => S-Adenosyl-L-homocysteine. S-Adenosyl-L-methionine + DNA cytosine <=> S-Adenosyl-L-homocysteine + 5-Methylcytosine in DNA (R04858, EC 2.1.1.37). Catalysed by DNA (cytosine-5)-methyltransferase 1: dcm (QG516_21280).
3) S-Adenosyl-L-homocysteine => L-Homocysteine. S-Adenosyl-L-homocysteine + H2O <=> Adenosine + L-Homocysteine (R00192, EC 3.13.2.1). Catalysed by adenosylhomocysteinase: ahcY (QG516_12055).
4) L-Serine + L-Homocysteine => L-Cystathionine. L-Serine + L-Homocysteine <=> L-Cystathionine + H2O (R01290, EC 4.2.1.22). Catalysed by cystathionine beta-synthase: QG516_20255.

Reaction sequence 2
1) L-Serine <=> O-Acetyl-L-serine. L-Serine + Acetyl-CoA <=> O-Acetyl-L-serine + CoA (R00586, EC 2.3.1.30). Catalysed by serine O-acetyltransferase: QG516_23030.
2) O-Acetyl-L-serine + Hydrogen sulfide => L-Cysteine. O-Acetyl-L-serine + Hydrogen sulfide <=> L-Cysteine + Acetate (R00897, EC 2.5.1.47). Catalysed by cysteine synthase: QG516_01430.

Reaction sequence 3 (genes listed for only part of it)
1) L-Aspartate => 4-Phospho-L-aspartate. ATP + L-Aspartate <=> ADP + 4-Phospho-L-aspartate (R00480, EC 2.7.2.4). Catalysed by aspartate kinase: QG516_08065, QG516_24435; bifunctional aspartokinase / homoserine dehydrogenase 1: thrA (QG516_12750).
2) 4-Phospho-L-aspartate => L-Aspartate 4-semialdehyde. L-Aspartate 4-semialdehyde + Orthophosphate + NADP+ <=> 4-Phospho-L-aspartate + NADPH + H+ (R02291, EC 1.2.1.11). Catalysed by aspartate-semialdehyde dehydrogenase: QG516_11980.
3) L-Aspartate 4-semialdehyde <=> L-Homoserine. L-Homoserine + NAD+ <=> L-Aspartate 4-semialdehyde + NADH + H+ (R01773, EC 1.1.1.3). Catalysed by homoserine dehydrogenase: QG516_06180; bifunctional aspartokinase / homoserine dehydrogenase 1: thrA. Alternatively: L-Homoserine + NADP+ <=> L-Aspartate 4-semialdehyde + NADPH + H+ (R01775, EC 1.1.1.3). Catalysed by homoserine dehydrogenase: QG516_06180; bifunctional aspartokinase / homoserine dehydrogenase 1: thrA.
4) L-Homoserine <=> O-Succinyl-L-homoserine. Succinyl-CoA + L-Homoserine <=> CoA + O-Succinyl-L-homoserine (R01777, EC 2.3.1.46). Catalysed by homoserine O-acetyltransferase/O-succinyltransferase: metX (QG516_06175).
5) O-Succinyl-L-homoserine => L-Cystathionine. O-Succinyl-L-homoserine + L-Cysteine <=> L-Cystathionine + Succinate (R03260, EC 2.5.1.48). Catalysed by cystathionine gamma-synthase: QG516_06165.
6) From the product of step 3: L-Homoserine => O-Phospho-L-homoserine. ATP + L-Homoserine <=> ADP + O-Phospho-L-homoserine (R01771, EC 2.7.1.39). Catalysed by homoserine kinase: QG516_12745.
7) O-Phospho-L-homoserine => L-Cystathionine. Reaction R13363. No gene is listed for this step.
8) L-Cystathionine => L-Homocysteine. Reaction R01286. No gene is listed for this step.
9) L-Homocysteine => L-Methionine. 5-Methyltetrahydrofolate + L-Homocysteine <=> Tetrahydrofolate + L-Methionine (R00946, EC 2.1.1.13). Catalysed by 5-methyltetrahydrofolate--homocysteine methyltransferase: metH (QG516_12725). Alternatively: 5-Methyltetrahydropteroyltri-L-glutamate + L-Homocysteine <=> Tetrahydropteroyltri-L-glutamate + L-Methionine (R04405, EC 2.1.1.14). Catalysed by 5-methyltetrahydropteroyltriglutamate--homocysteine methyltransferase: metE (QG516_02585).

Further reactions
  L-Cystathionine <=> L-Cysteine. L-Cystathionine + H2O <=> L-Cysteine + Ammonia + 2-Oxobutanoate (R01001, EC 4.4.1.1). Catalysed by cystathionine gamma-lyase: QG516_07975.
  Methanethiol => L-Methionine. O-Acetyl-L-homoserine + Methanethiol <=> L-Methionine + Acetate (R00651, EC 2.5.1.49). Catalysed by O-acetylhomoserine (thiol)-lyase: QG516_06170.
  L-Homoserine => O-Acetyl-L-homoserine. Acetyl-CoA + L-Homoserine <=> CoA + O-Acetyl-L-homoserine (R01776, EC 2.3.1.31). Catalysed by homoserine O-acetyltransferase/O-succinyltransferase: metX.
  O-Acetyl-L-homoserine => L-Homocysteine. O-Acetyl-L-homoserine + Hydrogen sulfide <=> L-Homocysteine + Acetate (R01287, EC 2.5.1.49). Catalysed by O-acetylhomoserine (thiol)-lyase: QG516_06170.
  O-Acetyl-L-homoserine => L-Homocysteine. O-Acetyl-L-homoserine + Thiosulfate + Thioredoxin + H+ <=> L-Homocysteine + Sulfite + Thioredoxin disulfide + Acetate (R02026). Catalysed by cystathionine gamma-synthase: QG516_06165; O-acetylhomoserine (thiol)-lyase: QG516_06170.
  O-Acetyl-L-homoserine => L-Cystathionine. O-Acetyl-L-homoserine + L-Cysteine <=> L-Cystathionine + Acetate (R03217, EC 2.5.1.48). Catalysed by cystathionine gamma-synthase: QG516_06165.
  O-Succinyl-L-homoserine => 2-Oxobutanoate. O-Succinyl-L-homoserine + H2O <=> 2-Oxobutanoate + Succinate + Ammonia (R00999, EC 2.5.1.48). Catalysed by cystathionine gamma-synthase: QG516_06165.
  2-Oxobutanoate <=> (S)-2-Aminobutanoate. (S)-2-Aminobutanoate + 2-Oxoglutarate <=> 2-Oxobutanoate + L-Glutamate (R10991, EC 2.6.1.42). Catalysed by branched-chain amino acid aminotransferase: ilvE (QG516_10485), QG516_16315, QG516_19540.
  O-Succinyl-L-homoserine => L-Homocysteine. O-Succinyl-L-homoserine + Hydrogen sulfide <=> L-Homocysteine + Succinate (R01288, EC 2.5.1.48, 2.5.1.-). Catalysed by cystathionine gamma-synthase: QG516_06165; O-succinylhomoserine sulfhydrylase: QG516_20210.
  L-Cysteine <=> Pyruvate. L-Cysteine + H2O <=> Hydrogen sulfide + Pyruvate + Ammonia (R00782, EC 4.4.1.1). Catalysed by cystathionine gamma-lyase: QG516_07975.
  3-Sulfino-L-alanine => 3-Sulfinylpyruvate. 3-Sulfino-L-alanine + 2-Oxoglutarate <=> 3-Sulfinylpyruvate + L-Glutamate (R02619, EC 2.6.1.1). Catalysed by aspartate aminotransferase: QG516_04665, QG516_07305, QG516_14250, QG516_21030; aspartate aminotransferase: QG516_25970.
  L-Cysteine <=> Mercaptopyruvate. L-Cysteine + 2-Oxoglutarate <=> Mercaptopyruvate + Glutamate (R00896, EC 2.6.1.1). Catalysed by aspartate aminotransferase: QG516_04665, QG516_07305, QG516_14250, QG516_21030; aspartate aminotransferase: QG516_25970.
  L-Cysteate <=> 3-Sulfopyruvate. L-Cysteate + 2-Oxoglutarate <=> 3-Sulfopyruvate + L-Glutamate (R02433, EC 2.6.1.1). Catalysed by aspartate aminotransferase: QG516_04665, QG516_07305, QG516_14250, QG516_21030; aspartate aminotransferase: QG516_25970.
  L-Cystine => Thiocysteine. L-Cystine + H2O <=> Pyruvate + Ammonia + Thiocysteine (R02408, EC 4.4.1.1). Catalysed by cystathionine gamma-lyase: QG516_07975.
  L-Serine => Dehydroalanine. L-Serine <=> Dehydroalanine + H2O (R00590, EC 4.3.1.17). Catalysed by L-serine dehydratase: QG516_16200.
  O-Phospho-L-serine <=> 3-Phosphonooxypyruvate. O-Phospho-L-serine + 2-Oxoglutarate <=> 3-Phosphonooxypyruvate + L-Glutamate (R04173, EC 2.6.1.52). Catalysed by phosphoserine aminotransferase: serC (QG516_06260), serC (QG516_19280).
  3-Phosphonooxypyruvate <=> 3-Phospho-D-glycerate. 3-Phospho-D-glycerate + NAD+ <=> 3-Phosphonooxypyruvate + NADH + H+ (R01513, EC 1.1.1.95). Catalysed by D-3-phosphoglycerate dehydrogenase / 2-oxoglutarate reductase: QG516_06255, QG516_12790, QG516_16325.
  O-Phospho-L-serine => L-Cysteine. O-Phospho-L-serine + Hydrogen sulfide <=> L-Cysteine + Orthophosphate (R07274, EC 2.5.1.47). Catalysed by cysteine synthase: QG516_01430.
  O-Acetyl-L-serine => S-Sulfo-L-cysteine. O-Acetyl-L-serine + Thiosulfate <=> S-Sulfo-L-cysteine + Acetate (R03132, EC 2.5.1.144). Catalysed by S-sulfo-L-cysteine synthase (O-acetyl-L-serine-dependent): cysM (QG516_23035).
  L-Methionine S-oxide => L-Methionine. L-Methionine + Thioredoxin disulfide + H2O <=> L-Methionine S-oxide + Thioredoxin (R02025, EC 1.8.4.14). Catalysed by L-methionine (R)-S-oxide reductase: QG516_05230.
  (2R)-3-Sulfolactate <=> 3-Sulfopyruvate. (2R)-3-Sulfolactate + NAD+ <=> 3-Sulfopyruvate + NADH + H+ (R07136, EC 1.1.1.37). Catalysed by malate dehydrogenase: mdh (QG516_18485).

This pathway is Cysteine and methionine metabolism - Pedobacter gandavensis.
KEGG pathway pgj00270
Class: Metabolism > Amino acid metabolism

Modules complete in this genome
  Cysteine biosynthesis, serine => cysteine (M00021)
  Methionine degradation (M00035)
  Cysteine biosynthesis, homocysteine + serine => cysteine (M00338)
